Pathway: Glycine, serine and threonine metabolism - Staphylococcus sp. AntiMn-1
KEGG pathway stap00260
Organism: Staphylococcus sp. AntiMn-1 (Prokaryotes > Bacteria > Bacilli > Staphylococcus)
Projected from a reference pathway through KEGG orthologs, so not all of it need apply to this organism.
Only part of this genome's gene assignments is listed here.
Class: Metabolism > Amino acid metabolism

Serine is derived from 3-phospho-D-glycerate, an intermediate of glycolysis, and glycine is derived from serine. Threonine is an essential amino acid, which animals cannot synthesize. In bacteria and plants, threonine is derived from aspartate.

Threonine biosynthesis, aspartate => homoserine => threonine (module M00018, complete in this genome):
1. L-Aspartate => 4-Phospho-L-aspartate. ATP + L-Aspartate <=> ADP + 4-Phospho-L-aspartate (R00480, EC 2.7.2.4). Catalysed by aspartate kinase: AOB58_541, AOB58_613.
2. 4-Phospho-L-aspartate => L-Aspartate 4-semialdehyde. L-Aspartate 4-semialdehyde + Orthophosphate + NADP+ <=> 4-Phospho-L-aspartate + NADPH + H+ (R02291, EC 1.2.1.11). Catalysed by aspartate-semialdehyde dehydrogenase: AOB58_540.
3. L-Aspartate 4-semialdehyde <=> L-Homoserine. L-Homoserine + NAD+ <=> L-Aspartate 4-semialdehyde + NADH + H+ (R01773, EC 1.1.1.3). Catalysed by homoserine dehydrogenase: AOB58_612. Alternatively: L-Homoserine + NADP+ <=> L-Aspartate 4-semialdehyde + NADPH + H+ (R01775, EC 1.1.1.3). Catalysed by homoserine dehydrogenase: AOB58_612.
4. L-Homoserine => O-Phospho-L-homoserine. ATP + L-Homoserine <=> ADP + O-Phospho-L-homoserine (R01771, EC 2.7.1.39). Catalysed by homoserine kinase: AOB58_610.
5. O-Phospho-L-homoserine => L-Threonine. O-Phospho-L-homoserine + H2O <=> L-Threonine + Orthophosphate (R01466, EC 4.2.3.1). Catalysed by threonine synthase: AOB58_611.

Betaine biosynthesis, choline => betaine (module M00555, complete in this genome):
1. Choline => Betaine aldehyde. Choline + Acceptor <=> Betaine aldehyde + Reduced acceptor (R01025, EC 1.1.99.1). Catalysed by choline dehydrogenase: AOB58_2041.
2. Betaine aldehyde => Betaine. Betaine aldehyde + NAD+ + H2O <=> Betaine + NADH + 2 H+ (R02565, EC 1.2.1.8). Catalysed by betaine-aldehyde dehydrogenase: AOB58_2040. Alternatively: Betaine aldehyde + NADP+ + H2O <=> Betaine + NADPH + 2 H+ (R02566, EC 1.2.1.8). Catalysed by betaine-aldehyde dehydrogenase: AOB58_2040.

Glycine cleavage system (module M00621, complete in this genome):
1. Glycine + Lipoylprotein <=> [Protein]-S8-aminomethyldihydrolipoyllysine + CO2 (R03425, EC 1.4.4.2). Catalysed by glycine cleavage system P protein (glycine dehydrogenase) subunit 1: AOB58_404; glycine cleavage system P protein (glycine dehydrogenase) subunit 2: AOB58_405.
2. [Protein]-S8-aminomethyldihydrolipoyllysine + Tetrahydrofolate <=> Dihydrolipoylprotein + 5,10-Methylenetetrahydrofolate + Ammonia (R04125, EC 2.1.2.10). Catalysed by glycine cleavage system T protein (aminomethyltransferase): AOB58_403.
3. Dihydrolipoylprotein => Lipoylprotein. Dihydrolipoylprotein + NAD+ <=> Lipoylprotein + NADH + H+ (R03815, EC 1.8.1.4). Catalysed by dihydrolipoyl dehydrogenase: AOB58_424, AOB58_903.
4. From the substrate of step 2: Glycine + Tetrahydrofolate => Ammonia + 5,10-Methylenetetrahydrofolate. Glycine + Tetrahydrofolate + NAD+ <=> 5,10-Methylenetetrahydrofolate + Ammonia + CO2 + NADH + H+ (R01221, EC 1.4.1.27). Catalysed by glycine cleavage system P protein (glycine dehydrogenase) subunit 1: AOB58_404; glycine cleavage system P protein (glycine dehydrogenase) subunit 2: AOB58_405; dihydrolipoyl dehydrogenase: AOB58_424, AOB58_903; glycine cleavage system T protein (aminomethyltransferase): AOB58_403; glycine cleavage system H protein: AOB58_1091.

Further reactions:
* Glycine <=> L-Serine. 5,10-Methylenetetrahydrofolate + Glycine + H2O <=> Tetrahydrofolate + L-Serine (R00945, EC 2.1.2.1). Catalysed by glycine hydroxymethyltransferase: AOB58_2634.
* L-Serine => Pyruvate. L-Serine <=> Pyruvate + Ammonia (R00220, EC 4.3.1.17). Catalysed by L-serine dehydratase: AOB58_722, AOB58_723.
* 3-Phospho-D-glycerate <=> 3-Phosphonooxypyruvate. 3-Phospho-D-glycerate + NAD+ <=> 3-Phosphonooxypyruvate + NADH + H+ (R01513, EC 1.1.1.95). Catalysed by D-3-phosphoglycerate dehydrogenase / 2-oxoglutarate reductase: AOB58_220.
* L-Cystathionine <=> L-Cysteine. L-Cystathionine + H2O <=> L-Cysteine + Ammonia + 2-Oxobutanoate (R01001, EC 4.4.1.1). Catalysed by cystathionine gamma-lyase / homocysteine desulfhydrase: AOB58_2111.
* Glycine <=> L-2-Amino-3-oxobutanoic acid. Acetyl-CoA + Glycine <=> CoA + L-2-Amino-3-oxobutanoic acid (R00371, EC 2.3.1.29). Catalysed by glycine C-acetyltransferase: AOB58_1487.
* D-Serine <=> Pyruvate. D-Serine <=> Pyruvate + Ammonia (R00221, EC 4.3.1.18). Catalysed by D-serine dehydratase: AOB58_2278.
* L-Serine => L-Tryptophan. L-Serine + Indoleglycerol phosphate <=> L-Tryptophan + D-Glyceraldehyde 3-phosphate + H2O (R02722, EC 4.2.1.20). Catalysed by tryptophan synthase alpha chain: AOB58_557; tryptophan synthase beta chain: AOB58_558.
* D-Glycerate => 2-Phospho-D-glycerate. D-Glycerate + ATP <=> 2-Phospho-D-glycerate + ADP (R08572, EC 2.7.1.165). Catalysed by glycerate 2-kinase: AOB58_1185, AOB58_1898, AOB58_2016.
* 2-Phospho-D-glycerate <=> 3-Phospho-D-glycerate (R01518, EC 5.4.2.11, 5.4.2.12). Catalysed by 2,3-bisphosphoglycerate-dependent phosphoglycerate mutase: AOB58_1652, AOB58_2318; 2,3-bisphosphoglycerate-independent phosphoglycerate mutase: AOB58_1149.

Modules complete in this genome:
* Threonine biosynthesis, aspartate => homoserine => threonine (M00018)
* Betaine biosynthesis, choline => betaine (M00555)
* Glycine cleavage system (M00621)
